# Cell cycle organisation > organelle division > mitochondrion and peroxisome division > peroxisomal fission factor (PEX11)

Organism: Carica papaya
Source: MapMan bin assignment (PLAZA 5.0)

Genes assigned to this bin (3):
- Cpa.g.sc18.192
- Cpa.g.sc55.20
- Cpa.g.sc64.60

Identifier: 13.6.2.5
Parent bin: Cell cycle organisation > organelle division > mitochondrion and peroxisome division
